Pathway: Integrated stress response (ISR) signaling pathway - Ornithinimicrobium avium
KEGG pathway orn04156
Organism: Ornithinimicrobium avium (Prokaryotes > Bacteria > Actinomycetota > Ornithinimicrobium)
Genes are placed on KEGG's reference pathway by orthology. The organism may not use every step.
Only part of this genome's gene assignments is listed here.
Class: Cellular Processes > Cell growth and death

Genes
* groL (DV701_16120): chaperonin GroEL [K04077; EC 5.6.1.7]
* groL (DV701_17600): chaperonin GroEL [K04077; EC 5.6.1.7]
